Vesicle trafficking > exocytic trafficking > secretory vesicle trafficking > ECHIDNA-YIP trafficking complex > component ECHIDNA
Trochodendron aralioides, MapMan bin assignment (PLAZA 5.0)

Identifier: 22.5.3.2.1
Parent bin: Vesicle trafficking > exocytic trafficking > secretory vesicle trafficking > ECHIDNA-YIP trafficking complex

Genes assigned to this bin (3):
- TAR362G0946
- TAR633G0103
- TAR636G1598
